AGORA2 Bacteroides uniformis ERR2221253: Terpenoid backbone biosynthesis
Organism: Bacteroides uniformis ERR2221253
13 reactions and 8 genes.

1. 1-deoxy-D-xylulose 5-phosphate synthase (DXPS), EC 4.1.3.37
   Glyceraldehyde 3-phosphate + proton + Pyruvate → Carbon dioxide + 1-deoxy-D-xylulose 5-phosphate  (cytosol)
   Genes: ERR2221253.contigs.RAST.CDS.2726 or ERR2221253.contigs.RAST.CDS.582

2. 1-deoxy-D-xylulose reductoisomerase, reversible (DXPRIr), EC 1.1.1.267
   1-deoxy-D-xylulose 5-phosphate + proton + Nicotinamide adenine dinucleotide phosphate - reduced ⇌ 2-C-methyl-D-erythritol 4-phosphate + Nicotinamide adenine dinucleotide phosphate  (cytosol)
   Genes: ERR2221253.contigs.RAST.CDS.3580

3. 2-C-methyl-D-erythritol 4-phosphate cytidylyltransferase (MEPCT), EC 2.7.7.60
   2-C-methyl-D-erythritol 4-phosphate + CTP + proton → 4-(cytidine 5-diphospho)-2-C-methyl-D-erythritol + Diphosphate  (cytosol)
   Genes: ERR2221253.contigs.RAST.CDS.1012

4. 4-(cytidine 5-diphospho)-2-C-methyl-D-erythritol kinase (CDPMEK), EC 2.7.1.148
   4-(cytidine 5-diphospho)-2-C-methyl-D-erythritol + ATP → 2-phospho-4-(cytidine 5-diphospho)-2-C-methyl-D-erythritol + ADP + proton  (cytosol)
   Genes: ERR2221253.contigs.RAST.CDS.2459

5. 2-C-methyl-D-erythritol 2,4-cyclodiphosphate synthase (MECDPS), EC 4.6.1.12
   2-phospho-4-(cytidine 5-diphospho)-2-C-methyl-D-erythritol → 2-C-methyl-D-erythritol 2,4-cyclodiphosphate + CMP  (cytosol)
   Genes: ERR2221253.contigs.RAST.CDS.962

6. 2C-methyl-D-erythritol 2,4 cyclodiphosphate dehydratase (MECDPDH2), EC 1.17.7.1
   2-C-methyl-D-erythritol 2,4-cyclodiphosphate + Nicotinamide adenine dinucleotide - reduced → 1-hydroxy-2-methyl-2-(E)-butenyl 4-diphosphate + Water + Nicotinamide adenine dinucleotide  (cytosol)
   Genes: ERR2221253.contigs.RAST.CDS.3999

7. 1-hydroxy-2-methyl-2-(E)-butenyl 4-diphosphate reductase (dmpp) (DMPPS), EC 1.17.1.2
   1-hydroxy-2-methyl-2-(E)-butenyl 4-diphosphate + proton + Nicotinamide adenine dinucleotide - reduced → Dimethylallyl diphosphate + Water + Nicotinamide adenine dinucleotide  (cytosol)
   Genes: ERR2221253.contigs.RAST.CDS.3441

8. 4-hydroxy-3-methylbut-2-enyl diphosphate reductase (NADP), reversible (DMPPS2r), EC 1.17.1.2
   1-hydroxy-2-methyl-2-(E)-butenyl 4-diphosphate + proton + Nicotinamide adenine dinucleotide phosphate - reduced ⇌ Dimethylallyl diphosphate + Water + Nicotinamide adenine dinucleotide phosphate  (cytosol)
   Genes: ERR2221253.contigs.RAST.CDS.3441

9. 1-hydroxy-2-methyl-2-(E)-butenyl 4-diphosphate reductase (ipdp) (IPDPS), EC 1.17.1.2
   1-hydroxy-2-methyl-2-(E)-butenyl 4-diphosphate + proton + Nicotinamide adenine dinucleotide - reduced → Water + Isopentenyl diphosphate + Nicotinamide adenine dinucleotide  (cytosol)
   Genes: ERR2221253.contigs.RAST.CDS.3441

10. all-trans-Heptaprenyltransferase (HETT), EC 2.5.1.90
   all-trans-Heptaprenyl diphosphate + Isopentenyl diphosphate → all-trans-Octaprenyl diphosphate + Diphosphate  (cytosol)

11. trans-hexaprenyltranstransferase (HEXTT), EC 2.5.1.30
   all-trans-Hexaprenyl diphosphate + Isopentenyl diphosphate → all-trans-Heptaprenyl diphosphate + Diphosphate  (cytosol)

12. Hexaprenyl-pyrophosphate-synthase (IPFPHS), EC 2.5.1.83
   Farnesyl diphosphate + 3 Isopentenyl diphosphate → all-trans-Hexaprenyl diphosphate + 3 Diphosphate  (cytosol)

13. isopentenyl-diphosphateNAD(P)+ oxidoreductase (IPDPS2), EC 1.17.1.2
   1-hydroxy-2-methyl-2-(E)-butenyl 4-diphosphate + proton + Nicotinamide adenine dinucleotide phosphate - reduced → Water + Isopentenyl diphosphate + Nicotinamide adenine dinucleotide phosphate  (cytosol)
   Genes: ERR2221253.contigs.RAST.CDS.3441